Organism: Ostreococcus lucimarinus
Source: MapMan bin assignment (Mercator4 X4, Ensembl Plants 39)

Genes assigned to this bin (1):
- RPS24

MapMan bin: Protein biosynthesis > cytosolic ribosome > small subunit (SSU) > SSU proteome > RPS24 component
Identifier: 17.1.2.1.25
Parent bin: Protein biosynthesis > cytosolic ribosome > small subunit (SSU) > SSU proteome
